A KEGG organism pathway
Organism: Ottowia sp. oral taxon 894 (Prokaryotes > Bacteria > Betaproteobacteria > Ottowia)
Projected from a reference pathway through KEGG orthologs, so not all of it need apply to this organism.

Genes
ADJ79_04015: D-alanine--D-alanine ligase [K01921; EC 6.3.2.4]
ADJ79_04610: alanine racemase [K01775; EC 5.1.1.1]
ADJ79_03990: phospho-N-acetylmuramoyl-pentapeptide-transferase [K01000; EC 2.7.8.13]
ADJ79_04005: UDP-diphospho-muramoylpentapeptide beta-N-acetylglucosaminyltransferase [K02563; EC 2.4.1.227]

This pathway is Vancomycin resistance - Ottowia sp. oral taxon 894.
KEGG pathway oto01502
Class: Human Diseases > Drug resistance: antimicrobial

Vancomycin (VCM) is a glycopeptide antibiotic agent that inhibits the synthesis of peptidolgycan in the production of bacterial cell walls. It is active in most Gram-positive bacteria and acts by binding to the D-Ala-D-Ala C-terminus of pentapeptide, thus blocking the addition of subunits to the peptidoglycan backbone. The resistance to VCM was first described among enterococci in the late 1980s in Europe. Subsequently, vancomycin-resistant enteococci (VRE) have been observed in many countries. The genes encoding resistance are carried on plasmids that can tranfer themselves from cell to cell and on tranponsons that can jump from plamids to the chromosome. Up to now, at least six resistance operon types are characterized, namely VanA, VanB, VanC, VanD, VanE and VanG. The VanA and VanB operons are detected on plasmids or in the chromosome, whereas the rest are found in the chromosome. In addition, Streptomyces, which is non-pathogenic, non-glycopeptide-producing actinomycete, also shows high-level resistance to VCM. In Streptomyces, novel genes (vanK and vanJ) are characterized with no counterparts found in the resistance clusters of pathogenic bacteria. The expression of vancomycin resistance pathway is induced by the VanS-VanR two component system, and D-Ala-D-Lac or D-Ala-D-Ser dipsipeptides are formed in place of D-Ala-D-Ala dipeptide. Thus, VCM cannot bind to pentadepsipeptide[D-Lac] or pentadepsipeptide[D-Ser]. The D-Ala-D-Lac variation shows high levels of resistance to VCM, especially in VanA type, wheras the D-Ala-D-Ser variation shows low levels of resistance. The modified pepidoglycan can interact with cross-linking enzymes (PBPs), thus cell wall is successfully formed.
